Hexose metabolism in Vespula pensylvanica

Class: Carbohydrate metabolism. Proteins placed by automatic annotation (unreviewed entries).

Member: aldose 1-epimerase (EC 5.1.3.3). Genes: H0235_013050 (A0A834KSD5)
  alpha-D-glucose = beta-D-glucose [RHEA:10264]
  alpha-D-galactose = beta-D-galactose [RHEA:28675]
Member: hexokinase (EC 2.7.1.1); glucokinase (EC 2.7.1.2). Genes: H0235_010287 (A0A834U7K2)
  D-glucose + ATP = D-glucose 6-phosphate + ADP + H(+) [RHEA:17825]
  a D-hexose + ATP = a D-hexose 6-phosphate + ADP + H(+) [RHEA:22740]
  D-fructose + ATP = D-fructose 6-phosphate + ADP + H(+) [RHEA:16125]
Member: hexokinase (EC 2.7.1.1); glucokinase (EC 2.7.1.2). Genes: H0235_002861 (A0A834PAX8)
  D-glucose + ATP = D-glucose 6-phosphate + ADP + H(+) [RHEA:17825]
  a D-hexose + ATP = a D-hexose 6-phosphate + ADP + H(+) [RHEA:22740]
  D-fructose + ATP = D-fructose 6-phosphate + ADP + H(+) [RHEA:16125]
  D-mannose + ATP = D-mannose 6-phosphate + ADP + H(+) [RHEA:11028]
